GDP-L-fucose biosynthesis via de novo pathway in Edolisoma coerulescens

Class: Nucleotide-sugar biosynthesis. Proteins placed by automatic annotation (unreviewed entries).

Sub-pathway: GDP-L-fucose from GDP-alpha-D-mannose
Step 1 of 2: GDP-mannose 4,6-dehydratase (EC 4.2.1.47). Genes: Gmds (EDOCOE_R12747, A0A7K9NXQ6)
  GDP-alpha-D-mannose = GDP-4-dehydro-alpha-D-rhamnose + H2O [RHEA:23820]
Step 2 of 2: GDP-L-fucose synthase (EC 1.1.1.271). Genes: Tsta3 (EDOCOE_R10374, A0A7K9N1H1)
  GDP-beta-L-fucose + NADP(+) = GDP-4-dehydro-alpha-D-rhamnose + NADPH + H(+) [RHEA:18885]
